One subsystem of Photobacterium_phosphoreum_S22_bc18_testmultiplegenomes (TheMEMOLab/SalmonMicrobialGenomeAtlas_SMGA), a genome-scale metabolic model of Photobacterium phosphoreum: 10 reactions and 14 genes.

1. 3-deoxy-D-arabino-heptulosonate 7-phosphate synthetase, EC 2.5.1.54
   D-Erythrose 4-phosphate + Water + Phosphoenolpyruvate -> 2-Dehydro-3-deoxy-D-arabino-heptonate 7-phosphate + hydrogenphosphate  (cytosol)
   Genes: Photobacterium_phosphoreum_S22_bc18__testmultiplegenomes.RAST.CDS.3834 or Photobacterium_phosphoreum_S22_bc18__testmultiplegenomes.RAST.CDS.2068 or Photobacterium_phosphoreum_S22_bc18__testmultiplegenomes.RAST.CDS.849

2. 3-dehydroquinate synthase, EC 4.2.3.4
   2-Dehydro-3-deoxy-D-arabino-heptonate 7-phosphate -> 3-Dehydroquinate + hydrogenphosphate  (cytosol)
   Genes: Photobacterium_phosphoreum_S22_bc18__testmultiplegenomes.RAST.CDS.2370

3. 3-dehydroquinate dehydratase, irreversible, EC 4.2.1.10
   3-Dehydroquinate -> 3-Dehydroshikimate + Water  (cytosol)
   Genes: Photobacterium_phosphoreum_S22_bc18__testmultiplegenomes.RAST.CDS.2776

4. shikimate dehydrogenase, EC 1.1.1.25, 1.1.1.282
   3-Dehydroshikimate + proton + Nicotinamide adenine dinucleotide phosphate - reduced <-> Nicotinamide adenine dinucleotide phosphate + Shikimate  (cytosol)
   Genes: Photobacterium_phosphoreum_S22_bc18__testmultiplegenomes.RAST.CDS.2641

5. shikimate kinase, EC 2.7.1.71
   ATP + Shikimate -> ADP + proton + Shikimate 5-phosphate  (cytosol)
   Genes: Photobacterium_phosphoreum_S22_bc18__testmultiplegenomes.RAST.CDS.2371

6. 3-phosphoshikimate 1-carboxyvinyltransferase, EC 2.5.1.19
   Phosphoenolpyruvate + Shikimate 5-phosphate <-> 5-O-(1-Carboxyvinyl)-3-phosphoshikimate + hydrogenphosphate  (cytosol)
   Genes: Photobacterium_phosphoreum_S22_bc18__testmultiplegenomes.RAST.CDS.2067 or Photobacterium_phosphoreum_S22_bc18__testmultiplegenomes.RAST.CDS.587

7. chorismate synthase, EC 4.2.3.5
   5-O-(1-Carboxyvinyl)-3-phosphoshikimate -> chorismate + hydrogenphosphate  (cytosol)
   Genes: Photobacterium_phosphoreum_S22_bc18__testmultiplegenomes.RAST.CDS.1869

8. chorismate mutase, EC 5.4.99.5
   chorismate -> Prephenate  (cytosol)
   Genes: (Photobacterium_phosphoreum_S22_bc18__testmultiplegenomes.RAST.CDS.2066 or Photobacterium_phosphoreum_S22_bc18__testmultiplegenomes.RAST.CDS.2067) or Photobacterium_phosphoreum_S22_bc18__testmultiplegenomes.RAST.CDS.2066

9. prephenate dehydratase, EC 4.2.1.51, 4.2.1.91
   proton + Prephenate -> Carbon dioxide + Water + keto-phenylpyruvate  (cytosol)
   Genes: (Photobacterium_phosphoreum_S22_bc18__testmultiplegenomes.RAST.CDS.2067 or Photobacterium_phosphoreum_S22_bc18__testmultiplegenomes.RAST.CDS.2066) or Photobacterium_phosphoreum_S22_bc18__testmultiplegenomes.RAST.CDS.2066

10. Phenylalanine Transaminase, EC 2.6.1.1, 2.6.1.5, 2.6.1.57
   2-Oxoglutarate + L-phenylalanine <-> L-glutamate + keto-phenylpyruvate  (cytosol)
   Genes: Photobacterium_phosphoreum_S22_bc18__testmultiplegenomes.RAST.CDS.481 or (Photobacterium_phosphoreum_S22_bc18__testmultiplegenomes.RAST.CDS.3443 or Photobacterium_phosphoreum_S22_bc18__testmultiplegenomes.RAST.CDS.685)

Subsystem: Phenylalanine metabolism